Amino acid metabolism > degradation > arginine > urease
Olea europaea, MapMan bin assignment (PLAZA 5.0)

Identifier: 4.2.1.2
Parent bin: Amino acid metabolism > degradation > arginine

Genes assigned to this bin (1):
- Oeu019045.1
